L-alanine degradation via transaminase pathway in Leptocoma aspasia

Class: Amino-acid degradation. Proteins placed by automatic annotation (unreviewed entries).

Sub-pathway: pyruvate from L-alanine
Step 1 of 1: alanine transaminase (EC 2.6.1.2). Genes: Gpt2 (LEPASP_R08289, A0A7L0VFE6)
  L-alanine + 2-oxoglutarate = pyruvate + L-glutamate [RHEA:19453]
